# ENT6
Organism: Arabidopsis thaliana
Protein name: Equilibrative nucleotide transporter 6

Ligands in cell-cell communication lists:
1. AT1G54445: listed by PlantPhoneDB; from STRING
2. AT2G13542: listed by PlantPhoneDB; from STRING
3. AT4G09647: listed by PlantPhoneDB; from STRING
4. AT5G28288: listed by PlantPhoneDB; from STRING